Organism: Homo sapiens
Category: Metabolite Pathway / Metabolic

Reactions among these elements:
1. Malonyl-CoA => Acetyl-CoA + Carbon dioxide; enzyme: Malonyl-CoA decarboxylase, mitochondrial (MLYCD)
2. Acetyl-CoA + L-Carnitine <=> L-Acetylcarnitine + Coenzyme A; enzyme: Carnitine O-acetyltransferase (CRAT)
3. L-Acetylcarnitine + L-Carnitine => Acetyl-CoA + Coenzyme A; enzyme: Carnitine O-acetyltransferase (CRAT)
4. Acetyl-CoA => Malonyl-CoA; enzyme: Acetyl-CoA carboxylase 1 (ACACA)

Proteins:
Carnitine O-palmitoyltransferase 1, liver isoform (CPT1A, P50416); Long-chain fatty acid transport protein 1 (SLC27A1, Q6PCB7); Mitochondrial carnitine/acylcarnitine carrier protein (SLC25A20, O43772); Long-chain-fatty-acid--CoA ligase 1 (ACSL1, P33121); Acetyl-CoA carboxylase 1 (ACACA, Q13085); Malonyl-CoA decarboxylase, mitochondrial (MLYCD, O95822); Carnitine O-palmitoyltransferase 2, mitochondrial (CPT2, P23786); Carnitine O-acetyltransferase (CRAT, P43155); Transporter

Genes in the diagram:
SLC22A5

Compounds and other labels in the diagram:
Acetyl-CoA; Adenosine monophosphate; Adenosine triphosphate; Biotin; Carbon dioxide; Coenzyme A; Fatty Acids; L-Acetylcarnitine; L-Carnitine; Magnesium; Malonyl-CoA; Manganese; Pyrophosphate

Description:
Undeca-4,6-dienoylcarnitine is an acylcarnitine. The general role of acylcarnitines is to transport acyl-groups, organic acids and fatty acids, from the cytoplasm into the mitochondria so that they can be broken down to produce energy. As part of this process, undeca-4,6-dienoic acid is first transported into the cell via the long-chain fatty acid transport protein 1 (FATP1). Once inside the cell it undergoes a reaction to form an acyl-CoA derivative called undeca-4,6-dienoyl-CoA. This reaction is facilitated by the long-chain fatty-acid CoA ligase 1 protein, which adds a CoA moiety to appropriate acyl groups. Many acyl-CoA groups will then further react with other zwitterionic compounds such as carnitine (to form acylcarnitines) and amino acids (to form acyl amides). The carnitine needed to form acylcarnitines inside the cell is transported into the cell by the organic cation/carnitine transporter 2. In forming an acylcarnitine derivative, undeca-4,6-dienoyl-CoA reacts with L-carnitine to form undeca-4,6-dienoylcarnitine. This reaction is catalyzed by carnitine O-palmitoyltransferase. This enzyme resides in the mitochondrial outer membrane. While this reaction takes place, the undeca-4,6-dienoylcarnitine is moved into the mitochondrial intermembrane space. Following the reaction, the newly synthesized acylcarnitine is transported into the mitochondrial matrix by a mitochondrial carnitine/acylcarnitine carrier protein found in the mitochondrial inner membrane. Once in the matrix, undeca-4,6-dienoylcarnitine can react with the carnitine O-palmitoyltransferase 2 enzyme found in the mitochondrial inner membrane to once again form undeca-4,6-dienoyl-CoA and L-carnitine. Undeca-4,6-dienoyl-CoA then enters into the mitochondrial beta-oxidation pathway to form aceytl-CoA. Acetyl-CoA can go on to enter the TCA cycle, or it can react with L-carnitine to form L-acetylcarnitine in a reaction catalyzed by Carnitine O-acetyltransferase. This reaction can occur in both directions, and L-acetylcarnitine and CoA can react to form acetyl-CoA and L-carnitine in certain circumstances. Finally, acetyl-CoA in the cytosol can be catalyzed by acetyl-CoA carboxylase 1 to form malonyl-CoA, which inhibits the action of carnitine O-palmitoyltransferase 1, thereby preventing undeca-4,6-dienoylcarnitine from forming and thereby preventing it from being transported into the mitochondria.

References:
PMID 1607358, PMID 8584017, PMID 14702039, PMID 12189492, PMID 7892212

Pathway: Acylcarnitine Undeca-4,6-dienoylcarnitine (SMP0123972, PW125428)